CTP biosynthesis via salvage pathway in Algibacter lectus

Class: Pyrimidine metabolism. Proteins placed by automatic annotation (unreviewed entries).

Sub-pathway: CTP from cytidine
Step 1 of 3: uridine/cytidine kinase (EC 2.7.1.48). Genes: DFQ06_3201 (A0A090WS57)
  cytidine + ATP = CMP + ADP + H(+) [RHEA:24674]
  uridine + ATP = UMP + ADP + H(+) [RHEA:16825]
